Polypeptide chain elongation in Leminorella richardii

Class: Protein biosynthesis. Proteins placed by automatic annotation (unreviewed entries).

Other members. Genes: efp (NCTC12151_03169, A0A2X4UUY4)
